One subsystem of AGORA2 Arthrobacter castelli DSM 16402, a genome-scale metabolic model of Arthrobacter castelli DSM 16402, version 2.01: 18 reactions and 10 genes.

1. Hydrolysis of L-alanyl-L-aspartate, EC 3.4.11.23
   L-alanyl-L-aspartate + H2O <-> L-alanine + L-aspartate  (cytosol)
   Genes: (g.207043.CDS.2241 or g.207043.CDS.1417 or g.207043.CDS.3882 or g.207043.CDS.2917) or (g.207043.CDS.2033 or g.207043.CDS.1649) or g.207043.CDS.377 or (g.207043.CDS.3946 or g.207043.CDS.505) or g.207043.CDS.4179

2. Hydrolysis of L-alanyl-L-glutamine, EC 3.4.11.23
   L-alanyl-L-glutamine + H2O <-> L-alanine + L-glutamine  (cytosol)
   Genes: (g.207043.CDS.1417 or g.207043.CDS.3882 or g.207043.CDS.2917 or g.207043.CDS.2241) or (g.207043.CDS.1649 or g.207043.CDS.2033) or g.207043.CDS.377 or (g.207043.CDS.3946 or g.207043.CDS.505) or g.207043.CDS.4179

3. Hydrolysis of L-alanyl-L-glutamate, EC 3.4.11.23
   L-alanyl-L-glutamate + H2O <-> L-alanine + L-glutamate  (cytosol)
   Genes: (g.207043.CDS.2241 or g.207043.CDS.2917 or g.207043.CDS.3882 or g.207043.CDS.1417) or (g.207043.CDS.2033 or g.207043.CDS.1649) or g.207043.CDS.377 or (g.207043.CDS.505 or g.207043.CDS.3946) or g.207043.CDS.4179

4. Hydrolysis of L-alanylglycine, EC 3.4.11.23
   L-alanylglycine + H2O <-> L-alanine + Glycine  (cytosol)
   Genes: (g.207043.CDS.1417 or g.207043.CDS.3882 or g.207043.CDS.2917 or g.207043.CDS.2241) or (g.207043.CDS.2033 or g.207043.CDS.1649) or g.207043.CDS.377 or (g.207043.CDS.505 or g.207043.CDS.3946) or g.207043.CDS.4179

5. Hydrolysis of L-alanyl-L-histidine, EC 3.4.11.23
   L-alanyl-L-histidine + H2O <-> L-alanine + L-histidine  (cytosol)
   Genes: (g.207043.CDS.2917 or g.207043.CDS.3882 or g.207043.CDS.1417 or g.207043.CDS.2241) or (g.207043.CDS.1649 or g.207043.CDS.2033) or g.207043.CDS.377 or (g.207043.CDS.505 or g.207043.CDS.3946) or g.207043.CDS.4179

6. Hydrolysis of L-alanyl-L-leucine, EC 3.4.11.23
   L-alanyl-L-leucine + H2O <-> L-alanine + L-leucine  (cytosol)
   Genes: (g.207043.CDS.2917 or g.207043.CDS.3882 or g.207043.CDS.1417 or g.207043.CDS.2241) or (g.207043.CDS.1649 or g.207043.CDS.2033) or g.207043.CDS.377 or (g.207043.CDS.3946 or g.207043.CDS.505) or g.207043.CDS.4179

7. Hydrolysis of L-alanyl-L-threonine, EC 3.4.11.23
   L-alanyl-L-threonine + H2O <-> L-alanine + L-threonine  (cytosol)
   Genes: (g.207043.CDS.2241 or g.207043.CDS.2917 or g.207043.CDS.3882 or g.207043.CDS.1417) or (g.207043.CDS.2033 or g.207043.CDS.1649) or g.207043.CDS.377 or (g.207043.CDS.505 or g.207043.CDS.3946) or g.207043.CDS.4179

8. Hydrolysis of L-methionyl-L-alanine, EC 3.4.11.23
   H2O + L-methionyl-L-alanine <-> L-alanine + L-methionine  (cytosol)
   Genes: (g.207043.CDS.2241 or g.207043.CDS.1417 or g.207043.CDS.2917 or g.207043.CDS.3882) or (g.207043.CDS.1649 or g.207043.CDS.2033) or g.207043.CDS.377 or (g.207043.CDS.505 or g.207043.CDS.3946) or g.207043.CDS.4179

9. Hydrolysis of Glycyl-L-methionine, EC 3.4.11.23
   Glycyl-L-methionine + H2O <-> Glycine + L-methionine  (cytosol)
   Genes: (g.207043.CDS.2241 or g.207043.CDS.2917 or g.207043.CDS.3882 or g.207043.CDS.1417) or (g.207043.CDS.1649 or g.207043.CDS.2033) or g.207043.CDS.377 or (g.207043.CDS.505 or g.207043.CDS.3946) or g.207043.CDS.4179

10. Hydrolysis of Glycyl-L-asparagine, EC 3.4.11.23
   Glycyl-L-asparagine + H2O <-> L-asparagine + Glycine  (cytosol)
   Genes: (g.207043.CDS.2241 or g.207043.CDS.2917 or g.207043.CDS.3882 or g.207043.CDS.1417) or (g.207043.CDS.1649 or g.207043.CDS.2033) or g.207043.CDS.377 or (g.207043.CDS.3946 or g.207043.CDS.505) or g.207043.CDS.4179

11. Hydrolysis of Glycyl-L-aspartate, EC 3.4.11.23
   Glycyl-L-aspartate + H2O <-> L-aspartate + Glycine  (cytosol)
   Genes: (g.207043.CDS.3882 or g.207043.CDS.2917 or g.207043.CDS.1417 or g.207043.CDS.2241) or (g.207043.CDS.1649 or g.207043.CDS.2033) or g.207043.CDS.377 or (g.207043.CDS.505 or g.207043.CDS.3946) or g.207043.CDS.4179

12. Hydrolysis of Glycyl-L-glutamine, EC 3.4.11.23
   Glycyl-L-glutamine + H2O <-> L-glutamine + Glycine  (cytosol)
   Genes: (g.207043.CDS.2241 or g.207043.CDS.2917 or g.207043.CDS.3882 or g.207043.CDS.1417) or (g.207043.CDS.2033 or g.207043.CDS.1649) or g.207043.CDS.377 or (g.207043.CDS.3946 or g.207043.CDS.505) or g.207043.CDS.4179

13. Hydrolysis of Glycyl-L-glutamate, EC 3.4.11.23
   Glycyl-L-glutamate + H2O <-> L-glutamate + Glycine  (cytosol)
   Genes: (g.207043.CDS.3882 or g.207043.CDS.2917 or g.207043.CDS.1417 or g.207043.CDS.2241) or (g.207043.CDS.1649 or g.207043.CDS.2033) or g.207043.CDS.377 or (g.207043.CDS.3946 or g.207043.CDS.505) or g.207043.CDS.4179

14. Hydrolysis of Glycylleucine, EC 3.4.11.2
   Glycylleucine + H2O <-> Glycine + L-leucine  (cytosol)
   Genes: (g.207043.CDS.2917 or g.207043.CDS.3882 or g.207043.CDS.1417 or g.207043.CDS.2241) or (g.207043.CDS.2033 or g.207043.CDS.1649) or g.207043.CDS.377 or (g.207043.CDS.3946 or g.207043.CDS.505) or g.207043.CDS.4179

15. Hydrolysis of Glycylphenylalanine, EC 3.4.11.2
   Glycylphenylalanine + H2O <-> Glycine + L-phenylalanine  (cytosol)
   Genes: (g.207043.CDS.2917 or g.207043.CDS.3882 or g.207043.CDS.1417 or g.207043.CDS.2241) or (g.207043.CDS.2033 or g.207043.CDS.1649) or g.207043.CDS.377 or (g.207043.CDS.3946 or g.207043.CDS.505) or g.207043.CDS.4179

16. Hydrolysis of Prolylglycine, EC 3.4.13.18
   Glycylproline + H2O <-> Glycine + L-proline  (cytosol)
   Genes: (g.207043.CDS.3882 or g.207043.CDS.2917 or g.207043.CDS.1417 or g.207043.CDS.2241) or (g.207043.CDS.1649 or g.207043.CDS.2033) or g.207043.CDS.377 or (g.207043.CDS.505 or g.207043.CDS.3946) or g.207043.CDS.4179

17. Hydrolysis of Glycyl-L-tyrosine, EC 3.4.11.23
   Glycyl-L-tyrosine + H2O <-> Glycine + L-tyrosine  (cytosol)
   Genes: (g.207043.CDS.2917 or g.207043.CDS.3882 or g.207043.CDS.1417 or g.207043.CDS.2241) or (g.207043.CDS.1649 or g.207043.CDS.2033) or g.207043.CDS.377 or (g.207043.CDS.505 or g.207043.CDS.3946) or g.207043.CDS.4179

18. Gly-Cys aminopeptidase
   Gly-Cys + H2O -> L-cysteine + Glycine  (cytosol)
   Genes: (g.207043.CDS.2241 or g.207043.CDS.2917 or g.207043.CDS.3882 or g.207043.CDS.1417) or (g.207043.CDS.2033 or g.207043.CDS.1649) or g.207043.CDS.377 or (g.207043.CDS.505 or g.207043.CDS.3946) or g.207043.CDS.4179

Subsystem: Peptide metabolism